Pathway: Methane metabolism - Thermoanaerobacterium thermosaccharolyticum DSM 571
KEGG pathway ttm00680
Organism: Thermoanaerobacterium thermosaccharolyticum DSM 571 (Prokaryotes > Bacteria > Clostridia > Thermoanaerobacterium)
Derived from the reference map by orthology, which does not show that the pathway is active here.
Class: Metabolism > Energy metabolism

Methane is metabolized principally by methanotrophs and methanogens in the global carbon cycle. Methanotrophs consume methane as the only source of carbon, while methanogens produce methane as a metabolic byproduct. Methylotrophs, which are microorganisms that can obtain energy for growth by oxidizing one-carbon compounds, such as methanol and methane, are situated between methanotrophs and methanogens. Methanogens can obtain energy for growth by converting a limited number of substrates to methane under anaerobic conditions. Three types of methanogenic pathways are known: CO2 to methane, methanol to methane, and acetate to methane. Methanogens use 2-mercaptoethanesulfonate (CoM; coenzyme M) as the terminal methyl carrier in methanogenesis and have four enzymes for CoM biosynthesis. Coenzyme B-Coenzyme M heterodisulfide reductase (Hdr), requiring for the final reaction steps of methanogenic pathway, is divided into two types: cytoplasmic HdrABC in most methanogens and membrane-bound HdrED in Methanosarcina species. In methanotrophs and methyltrophs methane is oxidized to form formaldehyde, which is at the diverging point for further oxidation to CO2 for energy source and assimilation for biosynthesis. There are three pathways that convert formaldehyde to C2 or C3 compounds: serine pathway, ribulose monophosphate pathway, and xylulose monophosphate pathway. The first two pathways are found in prokaryotes and the third is found in yeast. As a special case of methylotrophs, various amines can be used as carbon sources in trimethylamine metabolism.

## Formaldehyde assimilation, ribulose monophosphate pathway (module M00345, partly present)
1) D-Ribulose 5-phosphate + Formaldehyde => D-arabino-Hex-3-ulose 6-phosphate. Reaction R05338. No gene is listed for this step.
2) D-arabino-Hex-3-ulose 6-phosphate <=> D-Fructose 6-phosphate (R05339, EC 5.3.1.27). Catalysed by 6-phospho-3-hexuloisomerase: Tthe_1730.
3) D-Fructose 6-phosphate => D-Fructose 1,6-bisphosphate. ATP + D-Fructose 6-phosphate <=> ADP + D-Fructose 1,6-bisphosphate (R00756, EC 2.7.1.11). Catalysed by 6-phosphofructokinase 1: Tthe_0770.
4) D-Fructose 1,6-bisphosphate <=> D-Glyceraldehyde 3-phosphate. D-Fructose 1,6-bisphosphate <=> Glycerone phosphate + D-Glyceraldehyde 3-phosphate (R01068, EC 4.1.2.13). Catalysed by fructose-bisphosphate aldolase, class II: Tthe_2541.

## Serine biosynthesis, glycerate-3P => serine (module M00020, partly present)
1) 3-Phospho-D-glycerate => 3-Phosphonooxypyruvate. 3-Phospho-D-glycerate + NAD+ <=> 3-Phosphonooxypyruvate + NADH + H+ (R01513, EC 1.1.1.95). Catalysed by D-3-phosphoglycerate dehydrogenase / 2-oxoglutarate reductase: Tthe_2593.
2) 3-Phosphonooxypyruvate => O-Phospho-L-serine. Reaction R04173. No gene is listed for this step.
3) O-Phospho-L-serine => L-Serine. O-Phospho-L-serine + H2O <=> L-Serine + Orthophosphate (R00582, EC 3.1.3.3). Catalysed by phosphoserine phosphatase: Tthe_1357.

## Further reactions
- Glycine => L-Serine. 5,10-Methylenetetrahydrofolate + Glycine + H2O <=> Tetrahydrofolate + L-Serine (R00945, EC 2.1.2.1). Catalysed by glycine hydroxymethyltransferase: Tthe_0569.
- 2-Phospho-D-glycerate <=> Phosphoenolpyruvate. 2-Phospho-D-glycerate <=> Phosphoenolpyruvate + H2O (R00658, EC 4.2.1.11). Catalysed by enolase 1/2/3: Tthe_2017.
- Acetate <=> Acetyl phosphate. ATP + Acetate <=> ADP + Acetyl phosphate (R00315, EC 2.7.2.1). Catalysed by acetate kinase: Tthe_1501.
- Acetyl phosphate <=> Acetyl-CoA. Acetyl-CoA + Orthophosphate <=> CoA + Acetyl phosphate (R00230, EC 2.3.1.8). Catalysed by phosphate acetyltransferase: Tthe_1502.
- (2R)-O-Phospho-3-sulfolactate => (2R)-3-Sulfolactate. (2R)-O-Phospho-3-sulfolactate + H2O <=> (2R)-3-Sulfolactate + Orthophosphate (R05789, EC 3.1.3.71). Catalysed by 2-phosphosulfolactate phosphatase: Tthe_0625.
- CO2 <=> CO. CO + H2O + 2 Oxidized ferredoxin <=> CO2 + 2 Reduced ferredoxin + 2 H+ (R07157, EC 1.2.7.4). Catalysed by anaerobic carbon-monoxide dehydrogenase iron sulfur subunit: Tthe_0616.
- L-Serine => 5,10-Methylenetetrahydromethanopterin. L-Serine + 5,6,7,8-Tetrahydromethanopterin <=> 5,10-Methylenetetrahydromethanopterin + Glycine + H2O (R09099, EC 2.1.2.1). Catalysed by glycine hydroxymethyltransferase: Tthe_0569.
- 2-Phospho-D-glycerate <=> 3-Phospho-D-glycerate (R01518, EC 5.4.2.12). Catalysed by 2,3-bisphosphoglycerate-independent phosphoglycerate mutase: Tthe_2018.

## Compounds on the reference map, across all species
CO2; Pyruvate; Acetyl-CoA; Acetate; Oxaloacetate; Glycine; Glyoxylate; Formate; L-Serine; Formaldehyde; Phosphoenolpyruvate; L-Tyrosine; D-Fructose 6-phosphate; Tetrahydrofolate; Glycerone phosphate; D-Glyceraldehyde 3-phosphate; Methanol; 5,10-Methylenetetrahydrofolate; (S)-Malate; Hydroxypyruvate; Glycerone; 3-Phospho-D-glycerate; D-Ribulose 5-phosphate; Methylamine; Acetyl phosphate; D-Xylulose 5-phosphate; CO; D-Glycerate; 2-Oxoadipate; D-Fructose 1,6-bisphosphate; Tyramine; Dimethylamine; Trimethylamine; Sulfoacetaldehyde; 2-Phospho-D-glycerate; Methanofuran; Coenzyme F420; Formylmethanofuran; O-Phospho-L-serine; S-Formylglutathione; N-Methyl-L-glutamate; Reduced coenzyme F420; Trimethylamine N-oxide; 5,6,7,8-Tetrahydromethanopterin; 5-Formyl-5,6,7,8-tetrahydromethanopterin; Methane; 3-Phosphonooxypyruvate; Coenzyme M; 2-(Methylthio)ethanesulfonate; 5,10-Methenyltetrahydromethanopterin; L-Malyl-CoA; 5,10-Methylenetetrahydromethanopterin; 5-Methyl-5,6,7,8-tetrahydromethanopterin; Coenzyme B; 5-Amino-6-(1-D-ribitylamino)uracil; Coenzyme M 7-mercaptoheptanoylthreonine-phosphate heterodisulfide; 3-Sulfopyruvate; D-arabino-Hex-3-ulose 6-phosphate; (2R)-O-Phospho-3-sulfolactate; (2R)-3-Sulfolactate; S-(Hydroxymethyl)glutathione; (R)-(Homo)2-citrate; 2-Oxopimelate; 2-Oxosuberate; 7-Oxoheptanoic acid; 7-Mercaptoheptanoic acid; 7-Mercaptoheptanoylthreonine; (-)-threo-Iso(homo)2-citrate; (R)-(Homo)3-citrate; (-)-threo-Iso(homo)3-citrate; 5-Methyl-H4SPT; Tetrahydrosarcinapterin; Coenzyme F420-3; Coenzyme F420-1; Coenzyme F420-0; 7,8-Didemethyl-8-hydroxy-5-deazariboflavin; (2S)-Lactyl-2-diphospho-5'-guanosine; (2S)-2-Phospholactate; cis-(Homo)2-aconitate; cis-(Homo)3-aconitate; gamma-Glutamyltyramine; (5-Formylfuran-3-yl)methyl phosphate; [5-(Aminomethyl)furan-3-yl]methyl phosphate; [5-(Aminomethyl)furan-3-yl]methyl diphosphate; (4-{4-[2-(gamma-L-Glutamylamino)ethyl]phenoxymethyl}furan-2-yl)methanamine; 5-Amino-5-(4-hydroxybenzyl)-6-(D-ribitylimino)-5,6-dihydrouracil; Dehydro coenzyme F420-0; Enolpyruvoyl-2-diphospho-5'-guanosine

## Related pathways
- Glycolysis / Gluconeogenesis; Pentose phosphate pathway; Glycine, serine and threonine metabolism; Lysine biosynthesis; Glyoxylate and dicarboxylate metabolism; Other carbon fixation pathways; Riboflavin metabolism; Folate biosynthesis; Nitrogen metabolism; Sulfur metabolism
